Mismatch repair (MMR) directed by MSH2:MSH3 (MutSbeta)

Organism: Canis familiaris
Source: Reactome R-CFA-5358606; GO: mismatch repair (GO:0006298)

Inferred computationally, by protein orthology, from the curated human pathway; names of forms and residue numbers follow that pathway's proteins.

References, PMID: 8805365, 9677427, 9294177, 9671718, 11920679

Part of: MMR

Steps in order:

Step 1. DNA polymerase delta polymerizes DNA across single stranded gap
Reaction: dGTP + RPA:DNA containing single strand gap + TTP + dCTP + dATP -> DNA containing single strand nick (5' phosphate, 3' hydroxyl) + RPA heterotrimer
Compartment: nucleoplasm
Catalysed by: DNA Polymerase delta tetramer, DNA-directed DNA polymerase activity (EC 2.7.7.7)
Where:
  RPA:DNA containing single strand gap = complex of RPA heterotrimer, DNA containing single strand gap 150-1000 bp
  RPA heterotrimer = complex of RPA3, RPA1, RPA2
  TTP = dTTP(4-)
  DNA Polymerase delta tetramer = complex of Homologues of POLD4, POLD3, POLD2, Ghost homologue of POLD1
  Homologues of POLD4 = any of POLD4, A0A8I3PSC0
References, PMID: 9099749, 16143102, 16188885, 2842325, 23065663, 9882630
Follows, from another pathway: EXO1 interacting with MSH2:MSH6 excises single strand DNA containing a mismatch (in Mismatch repair (MMR) directed by MSH2:MSH6 (MutSalpha))
Followed by: step 2

Step 2. DNA ligase I ligates single stranded nick in double stranded DNA
Reaction: DNA containing single strand nick (5' phosphate, 3' hydroxyl) + ATP -> Repaired double-stranded DNA + PPi + AMP
Compartment: nucleoplasm
Catalysed by: LIG1, DNA ligase activity (EC 6.5.1)
References, PMID: 16143102, 16188885, 21561855, 16855289, 16464020, 3004351, 11698410

Step 3. Formation of MSH2:MSH3 Complex
Reaction: 2 ADP + MSH3 + MSH2 -> MSH2:MSH3:ADP
Compartment: nucleoplasm
Where:
  MSH2:MSH3:ADP = complex of 2 ADP, MSH3, MSH2
References, PMID: 8128251
Followed by: step 4

Step 4. MutSbeta binds insertion/deletion loop of 2 bases or more
Reaction: MSH2:MSH3:ADP + DNA containing IDL of 2 or more bases -> MSH2:MSH3:ADP:DNA containing IDL of 2 bases or more
Compartment: nucleoplasm
Where:
  MSH2:MSH3:ADP:DNA containing IDL of 2 bases or more = complex of DNA containing IDL of 2 or more bases, MSH2:MSH3:ADP
References, PMID: 20160730, 22179786, 8805365, 11274057, 9677427, 19228687, 9294177, 20571119

Participating genes (10): A0A8I3PSC0, LIG1, MSH2, MSH3, POLD2, POLD3, POLD4, RPA1, RPA2, RPA3